Pathway: RNA polymerase - Stenotrophomonas muris
KEGG pathway smud03020
Organism: Stenotrophomonas muris (Prokaryotes > Bacteria > other Gammaproteobacteria > Stenotrophomonas)
Projected from a reference pathway through KEGG orthologs, so not all of it need apply to this organism.
Only part of this genome's gene assignments is listed here.
Class: Genetic Information Processing > Transcription

Genes
* rpoB (ACUVWM_03955): DNA-directed RNA polymerase subunit beta [K03043; EC 2.7.7.6]
* rpoC (ACUVWM_03960): DNA-directed RNA polymerase subunit beta' [K03046; EC 2.7.7.6]
* rpoZ (ACUVWM_16900): DNA-directed RNA polymerase subunit omega [K03060; EC 2.7.7.6]
